L-threonine biosynthesis in Alcanivorax profundi

Class: Amino-acid biosynthesis. Proteins placed by automatic annotation (unreviewed entries).

Sub-pathway: L-threonine from L-aspartate
Step 1 of 5: aspartate kinase (EC 2.7.2.4). Genes: D4A39_00590 (A0A418Y1J0)
  L-aspartate + ATP = 4-phospho-L-aspartate + ADP [RHEA:23776]
Step 2 of 5: aspartate-semialdehyde dehydrogenase (EC 1.2.1.11). Genes: asd (D4A39_04930, A0A418Y3P2)
  L-aspartate 4-semialdehyde + phosphate + NADP(+) = 4-phospho-L-aspartate + NADPH + H(+) [RHEA:24284]
Step 3 of 5: homoserine dehydrogenase (EC 1.1.1.3). Genes: D4A39_01180 (A0A418Y1T7)
  L-homoserine + NAD(+) = L-aspartate 4-semialdehyde + NADH + H(+) [RHEA:15757]
Step 4 of 5: homoserine kinase (EC 2.7.1.39). Genes: thrB (D4A39_09165, A0A418Y034)
  L-homoserine + ATP = O-phospho-L-homoserine + ADP + H(+) [RHEA:13985]
Step 5 of 5: threonine synthase (EC 4.2.3.1). Genes: D4A39_01185 (A0A418Y1U4)
  O-phospho-L-homoserine + H2O = L-threonine + phosphate [RHEA:10840]
